Organism: Marchantia polymorpha
Source: MapMan bin assignment (MapMan store resource 538)

Plastidial SUF system (14):
mapoly0001s0103, mapoly0006s0309, mapoly0010s0063, mapoly0019s0107, mapoly0039s0108, mapoly0043s0049, mapoly0051s0029, mapoly0063s0067, mapoly0065s0083, mapoly0097s0089, mapoly0100s0060, mapoly0102s0027, mapoly0132s0038, mapoly0190s0016

Mitochondrial ISC system (18):
mapoly0001s0331, mapoly0009s0241, mapoly0010s0052, mapoly0013s0060, mapoly0014s0047, mapoly0030s0074, mapoly0036s0053, mapoly0037s0022, mapoly0046s0056, mapoly0049s0019, mapoly0055s0040, mapoly0089s0049, mapoly0089s0053, mapoly0098s0024, mapoly0125s0046, mapoly0158s0005, mapoly0184s0007, mapoly0200s0003

Cytosolic CIA system (9):
mapoly0001s0287, mapoly0012s0011, mapoly0020s0065, mapoly0023s0156, mapoly0032s0120, mapoly0036s0119, mapoly0071s0001, mapoly0166s0021, mapoly0188s0015

MapMan bin: Coenzyme metabolism > iron-sulfur cluster assembly machinery
Identifier: 7.11
Parent bin: Coenzyme metabolism
Child terms with annotated genes: Coenzyme metabolism > iron-sulfur cluster assembly machinery > plastidial SUF system (14); Coenzyme metabolism > iron-sulfur cluster assembly machinery > mitochondrial ISC system (18); Coenzyme metabolism > iron-sulfur cluster assembly machinery > cytosolic CIA system (9)
